A KEGG organism pathway
Organism: Oxynema aestuarii (Prokaryotes > Bacteria > Cyanobacteriota > Oxynema)
Derived from the reference map by orthology, which does not show that the pathway is active here.

[Reactions]
* L-Glutamate => L-Glutamyl 5-phosphate. ATP + L-Glutamate <=> ADP + L-Glutamyl 5-phosphate (R00239, EC 2.7.2.11). Catalysed by glutamate 5-kinase: proB (HCG48_10110).
* L-Glutamyl 5-phosphate => L-Glutamate 5-semialdehyde. L-Glutamate 5-semialdehyde + Orthophosphate + NADP+ <=> L-Glutamyl 5-phosphate + NADPH + H+ (R03313, EC 1.2.1.41). Catalysed by glutamate-5-semialdehyde dehydrogenase: HCG48_05780, HCG48_18500.

Name of this pathway: Carbapenem biosynthesis - Oxynema aestuarii
KEGG pathway oxy00332
Class: Metabolism > Biosynthesis of other secondary metabolites
